CMP-3-deoxy-D-manno-octulosonate biosynthesis in Mucilaginibacter oryzae

Class: Nucleotide-sugar biosynthesis. Proteins placed by automatic annotation (unreviewed entries).

Sub-pathway: CMP-3-deoxy-D-manno-octulosonate from 3-deoxy-D-manno-octulosonate and CTP
Step 1 of 1: 3-deoxy-manno-octulosonate cytidylyltransferase (EC 2.7.7.38). Genes: kdsB (LX99_01905, A0A316HIG7)
  3-deoxy-alpha-D-manno-oct-2-ulosonate + CTP = CMP-3-deoxy-beta-D-manno-octulosonate + diphosphate [RHEA:23448]
